L-phenylalanine biosynthesis in Cryptococcus neoformans H99

Class: Amino-acid biosynthesis. Proteins placed by automatic annotation (unreviewed entries).

Other members. Genes: CNAG_00820 (J9VHU9)
